Arginine and proline metabolism - Wolffia australiana
KEGG pathway wau00330
Organism: Wolffia australiana (Eukaryotes > Plants > Monocots > Alismatales)
Derived from the reference map by orthology, which does not show that the pathway is active here.
Only part of this genome's gene assignments is listed here.
Class: Metabolism > Amino acid metabolism

[Reactions]
  L-erythro-4-Hydroxyglutamate => (4R)-4-Hydroxy-2-oxoglutarate. L-erythro-4-Hydroxyglutamate + 2-Oxoglutarate <=> (4R)-4-Hydroxy-2-oxoglutarate + L-Glutamate (R05052, EC 2.6.1.1). Catalysed by aspartate aminotransferase, mitochondrial: ASP1 (144702997).
